Pathway: Amino sugar and nucleotide sugar metabolism - Cucurbita pepo subsp. pepo (vegetable marrow)
KEGG pathway cpep00520
Organism: Cucurbita pepo subsp. pepo (vegetable marrow) (Eukaryotes > Plants > Eudicots > Cucumber family)
Genes are placed on KEGG's reference pathway by orthology. The organism may not use every step.
Class: Metabolism > Glycan biosynthesis and metabolism

## UDP-GlcNAc biosynthesis, eukaryotes, Fru-6P => UDP-GlcNAc (module M00892, complete in this genome)
1) D-Fructose 6-phosphate => D-Glucosamine 6-phosphate. L-Glutamine + D-Fructose 6-phosphate <=> L-Glutamate + D-Glucosamine 6-phosphate (R00768, EC 2.6.1.16). Catalysed by glutamine---fructose-6-phosphate transaminase (isomerizing): GFAT (111805776).
2) D-Glucosamine 6-phosphate => N-Acetyl-D-glucosamine 6-phosphate. Acetyl-CoA + D-Glucosamine 6-phosphate <=> CoA + N-Acetyl-D-glucosamine 6-phosphate (R02058, EC 2.3.1.4). Catalysed by glucosamine-phosphate N-acetyltransferase: GNA1 (111789886).
3) N-Acetyl-D-glucosamine 6-phosphate <=> N-Acetyl-alpha-D-glucosamine 1-phosphate (R08193, EC 5.4.2.3). Catalysed by phosphoacetylglucosamine mutase: DRT101 (111779954).
4) N-Acetyl-alpha-D-glucosamine 1-phosphate => UDP-N-acetyl-alpha-D-glucosamine. UTP + N-Acetyl-alpha-D-glucosamine 1-phosphate <=> Diphosphate + UDP-N-acetyl-alpha-D-glucosamine (R00416, EC 2.7.7.23). Catalysed by UDP-N-acetylglucosamine/UDP-N-acetylgalactosamine diphosphorylase: 111781415, 111803805.

## UDP-Glc biosynthesis, Glc => UDP-Glc (module M00549, complete in this genome)
1) alpha-D-Glucose => alpha-D-Glucose 6-phosphate. ATP + alpha-D-Glucose <=> ADP + alpha-D-Glucose 6-phosphate (R01786, EC 2.7.1.1). Catalysed by hexokinase: 111777790, 111780007, 111780365, 111805175, HKL3 (111803143), 111798227, 111792665, 111794881, HXK3 (111797133), 111792250.
2) alpha-D-Glucose 6-phosphate <=> D-Glucose 1-phosphate. D-Glucose 1-phosphate <=> alpha-D-Glucose 6-phosphate (R00959, EC 5.4.2.2). Catalysed by phosphoglucomutase: 111795557, 111808702, 111802614, PGM3 (111808311).
3) D-Glucose 1-phosphate <=> UDP-glucose. UTP + D-Glucose 1-phosphate <=> Diphosphate + UDP-glucose (R00289, EC 2.7.7.64, 2.7.7.9). Catalysed by UTP--glucose-1-phosphate uridylyltransferase: 111788957, 111798657, 111789895; UDP-sugar pyrophosphorylase: USP (111802306).

## UDP-Xyl/L-Ara biosynthesis, UDP-Glc => UDP-Xyl => UDP-L-Ala (module M00997, complete in this genome)
1) UDP-glucose => UDP-glucuronate. UDP-glucose + H2O + 2 NAD+ <=> UDP-glucuronate + 2 NADH + 2 H+ (R00286, EC 1.1.1.22). Catalysed by UDPglucose 6-dehydrogenase: 111779942, 111788525, 111790914.
2) UDP-glucuronate => UDP-D-xylose. UDP-glucuronate <=> UDP-D-xylose + CO2 (R01384, EC 4.1.1.35). Catalysed by UDP-glucuronate decarboxylase: 111788400, 111788183, 111809417, 111799801, 111798947, 111806500, 111791205, 111791007; UDP-apiose/xylose synthase: 111777602, AXS2 (111795663).
3) UDP-D-xylose <=> UDP-L-arabinose. UDP-L-arabinose <=> UDP-D-xylose (R01473, EC 5.1.3.5). Catalysed by UDP-arabinose 4-epimerase: 111782198, MUR4 (111782540), 111801421.

## GDP-Man biosynthesis, Man => GDP-Man (module M01015, complete in this genome)
1) D-Mannose => D-Mannose 6-phosphate. ATP + D-Mannose <=> ADP + D-Mannose 6-phosphate (R01326, EC 2.7.1.1). Catalysed by hexokinase: 111777790, 111780007, 111780365, 111805175, HKL3, 111798227, 111792665, 111794881, HXK3, 111792250.
2) D-Mannose 6-phosphate <=> D-Mannose 1-phosphate (R01818, EC 5.4.2.8). Catalysed by phosphomannomutase: PMM (111779242).
3) D-Mannose 1-phosphate <=> GDP-mannose. GTP + D-Mannose 1-phosphate <=> Diphosphate + GDP-mannose (R00885, EC 2.7.7.13). Catalysed by mannose-1-phosphate guanylyltransferase: 111780153, 111808866, 111790814, 111793171, 111801665.

## UDP-L-Ara biosynthesis, L-Ala => UDP-L-Ala (module M00998, complete in this genome)
1) L-Arabinose => beta-L-Arabinose 1-phosphate. ATP + L-Arabinose <=> ADP + beta-L-Arabinose 1-phosphate (R01754, EC 2.7.1.46). Catalysed by L-arabinokinase: 111797339, 111810415.
2) beta-L-Arabinose 1-phosphate <=> UDP-L-arabinose. UTP + beta-L-Arabinose 1-phosphate <=> Diphosphate + UDP-L-arabinose (R03077, EC 2.7.7.64). Catalysed by UDP-sugar pyrophosphorylase: USP.

## UDP-GlcA biosynthesis, myo-inositol => GlcA => UDP-GlcA (module M00994, complete in this genome)
1) myo-Inositol => D-Glucuronate. myo-Inositol + Oxygen <=> D-Glucuronate + H2O (R01184, EC 1.13.99.1). Catalysed by inositol oxygenase: 111779729, 111785339, MIOX1 (111790831), 111798978, 111804965, 111804976.
2) D-Glucuronate => D-Glucuronate 1-phosphate. ATP + D-Glucuronate <=> ADP + D-Glucuronate 1-phosphate (R01476, EC 2.7.1.43). Catalysed by glucuronokinase: 111776387, 111808270.
3) D-Glucuronate 1-phosphate <=> UDP-glucuronate. UTP + D-Glucuronate 1-phosphate <=> Diphosphate + UDP-glucuronate (R01381, EC 2.7.7.64). Catalysed by UDP-sugar pyrophosphorylase: USP.

## GDP-L-Fuc biosynthesis, L-Fuc => GDP-L-Fuc (module M01001, complete in this genome)
1) L-Fucose => L-Fucose 1-phosphate. ATP + L-Fucose <=> ADP + L-Fucose 1-phosphate (R03161, EC 2.7.1.52). Catalysed by fucokinase / fucose-1-phosphate guanylyltransferase: FKGP (111800352).
2) L-Fucose 1-phosphate <=> GDP-L-fucose. GTP + L-Fucose 1-phosphate <=> Diphosphate + GDP-L-fucose (R01951, EC 2.7.7.30). Catalysed by fucokinase / fucose-1-phosphate guanylyltransferase: FKGP.

## Further reactions
* N-Acetyl-alpha-D-galactosamine 1-phosphate <=> UDP-N-acetyl-D-galactosamine. UTP + N-Acetyl-alpha-D-galactosamine 1-phosphate <=> Diphosphate + UDP-N-acetyl-D-galactosamine (R10183, EC 2.7.7.83). Catalysed by UDP-N-acetylglucosamine/UDP-N-acetylgalactosamine diphosphorylase: 111781415, 111803805.
* D-Fructose 6-phosphate <=> D-Mannose 6-phosphate. D-Mannose 6-phosphate <=> D-Fructose 6-phosphate (R00772, EC 5.3.1.8). Catalysed by mannose-6-phosphate isomerase: 111787476, 111776514, 111789871, 111808100.
* alpha-D-Galactose 1-phosphate <=> UDP-alpha-D-galactose. UDP-glucose + alpha-D-Galactose 1-phosphate <=> D-Glucose 1-phosphate + UDP-alpha-D-galactose (R00955, EC 2.7.7.12). Catalysed by UDPglucose--hexose-1-phosphate uridylyltransferase: 111790989.
* UDP-glucuronate <=> UDP-D-galacturonate (R01385, EC 5.1.3.6). Catalysed by UDP-glucuronate 4-epimerase: GAE1 (111784877), 111779040, 111779867, 111811696, 111806187, 111801086, 111793034, GAE5 (111810900), 111799249, 111790602.
* UDP-glucose <=> UDP-alpha-D-galactose (R00291, EC 5.1.3.2). Catalysed by UDP-glucose 4-epimerase: 111783954, 111810689, 111791224, 111808017, 111796009.
* Chitin => N-Acetyl-D-glucosamine. Chitin + H2O <=> N-Acetyl-D-glucosamine + Chitin (R01206, EC 3.2.1.14). Catalysed by chitinase: 111780600, EP3 (111783367), 111785138, 111785141, 111786974, 111790455, 111796214, 111810027, 111801111, 111791353, 111790240, 111804837, 111804838, 111804883, 111792667, 111792668; basic endochitinase B: 111786614, 111782069, 111804412, 111804413, 111804415, 111810660.
* D-Glucosamine => D-Glucosamine 6-phosphate. ATP + D-Glucosamine <=> ADP + D-Glucosamine 6-phosphate (R01961, EC 2.7.1.1). Catalysed by hexokinase: 111777790, 111780007, 111780365, 111805175, HKL3, 111798227, 111792665, 111794881, HXK3, 111792250.
* Chitin => Chitobiose. Chitin + H2O <=> Chitobiose + Chitin (R02334, EC 3.2.1.14). Catalysed by chitinase: 111780600, EP3, 111785138, 111785141, 111786974, 111790455, 111796214, 111810027, 111801111, 111791353, 111790240, 111804837, 111804838, 111804883, 111792667, 111792668; basic endochitinase B: 111786614, 111782069, 111804412, 111804413, 111804415, 111810660.
* Chitobiose => N-Acetyl-D-glucosamine. Chitobiose + H2O <=> 2 N-Acetyl-D-glucosamine (R00022, EC 3.2.1.52). Catalysed by hexosaminidase: HEXO2 (111786162), 111777693, HEXO3 (111805517), 111799224.
* alpha-D-Glucose 6-phosphate <=> beta-D-Fructose 6-phosphate (R02740, EC 5.3.1.9). Catalysed by glucose-6-phosphate isomerase: 111805518, 111798623, PGI1 (111798636).
* alpha-D-Glucose 6-phosphate <=> D-Fructose 6-phosphate (R13199, EC 5.3.1.9). Catalysed by glucose-6-phosphate isomerase: 111805518, 111798623, PGI1.
* D-Glucose 1-phosphate <=> ADP-glucose. ATP + D-Glucose 1-phosphate <=> Diphosphate + ADP-glucose (R00948, EC 2.7.7.27). Catalysed by glucose-1-phosphate adenylyltransferase: 111787929, 111777477, 111811681, 111806337, 111796690, 111795124, 111792435, APL1 (111791312).
* UDP-glucose => UDP-6-sulfoquinovose. UDP-glucose + Sulfite <=> UDP-6-sulfoquinovose + H2O (R05775, EC 3.13.1.1). Catalysed by UDP-sulfoquinovose synthase: SQD1 (111788170).
* UDP-glucuronate => UDP-apiose. UDP-glucuronate <=> UDP-apiose + CO2 (R01386). Catalysed by UDP-apiose/xylose synthase: 111777602, AXS2.
* UDP-D-xylose => 1,4-beta-D-Xylan. UDP-D-xylose + 1,4-beta-D-Xylan <=> UDP + 1,4-beta-D-Xylan (R03928, EC 2.4.2.24). Catalysed by 1,4-beta-D-xylan synthase: CSLD5 (111789841).
* 1,4-beta-D-Xylan => D-Xylose. D-Xylose + 1,4-beta-D-Xylan <=> 1,4-beta-D-Xylan + H2O (R01433, EC 3.2.1.37). Catalysed by xylan 1,4-beta-xylosidase: 111781231, 111781713, 111781714, 111781453, 111793963, 111811400.
* UDP-L-arabinose <=> UDP-L-arabinofuranose (R09009, EC 5.4.99.30). Catalysed by reversibly glycosylated polypeptide / UDP-arabinopyranose mutase: 111782519, 111787996, 111779710, 111789699, 111798968, 111805805, RGP5 (111810247), 111801648.
* Arabinan => L-Arabinose. Arabinan + H2O <=> Arabinan + L-Arabinose (R01762, EC 3.2.1.55). Catalysed by alpha-L-arabinofuranosidase: 111800259, 111790586.
* GDP-mannose <=> GDP-L-galactose (R00889, EC 5.1.3.18). Catalysed by GDP-D-mannose 3', 5'-epimerase: 111784760, 111798673, GME (111805991).
* GDP-mannose <=> GDP-L-gulose (R07672, EC 5.1.3.18). Catalysed by GDP-D-mannose 3', 5'-epimerase: 111784760, 111798673, GME.
* alpha-D-Galactose 1-phosphate <=> UDP-alpha-D-galactose. UTP + alpha-D-Galactose 1-phosphate <=> Diphosphate + UDP-alpha-D-galactose (R00502, EC 2.7.7.64). Catalysed by UDP-sugar pyrophosphorylase: USP.
* 1-Phospho-alpha-D-galacturonate => D-Galacturonate. ATP + D-Galacturonate <=> ADP + 1-Phospho-alpha-D-galacturonate (R01980, EC 2.7.1.44). Catalysed by galacturonokinase: GALAK (111780314).
* UDP-D-galacturonate => Pectin. n UDP-D-galacturonate <=> n UDP + Pectin (R05191, EC 2.4.1.43). Catalysed by alpha-1,4-galacturonosyltransferase: 111787634, 111781570, QUA1 (111778396), 111781076, 111778305, 111780740, 111783287, 111779182, 111777530, 111793840, 111803997, 111803294, 111804249, 111807531, 111807827, GAUT3 (111792418), 111791009, 111800437, 111794910, 111807227, CYP704A2 (111790050).
* GDP-L-fucose <=> GDP-4-dehydro-6-deoxy-D-mannose. GDP-L-fucose + NADP+ <=> GDP-4-dehydro-6-deoxy-D-mannose + NADPH + H+ (R05692, EC 1.1.1.271). Catalysed by GDP-L-fucose synthase: 111784881.
* D-Fructose => D-Fructose 6-phosphate. ATP + D-Fructose <=> ADP + D-Fructose 6-phosphate (R00760, EC 2.7.1.1, 2.7.1.4). Catalysed by hexokinase: 111777790, 111780007, 111780365, 111805175, HKL3, 111798227, 111792665, 111794881, HXK3, 111792250; fructokinase: 111778187, 111794565, 111806509, 111808042, 111790056.
* alpha-D-Xylose 1-phosphate <=> UDP-D-xylose. UTP + alpha-D-Xylose 1-phosphate <=> Diphosphate + UDP-D-xylose (R01471, EC 2.7.7.64). Catalysed by UDP-sugar pyrophosphorylase: USP.
* N-Acetyl-D-galactosamine => N-Acetyl-alpha-D-galactosamine 1-phosphate. N-Acetyl-D-galactosamine + ATP <=> N-Acetyl-alpha-D-galactosamine 1-phosphate + ADP (R08967, EC 2.7.1.157). Catalysed by N-acetylgalactosamine kinase: 111791010, 111800913.

## Other genes on the map
* 111780925: NADH--cytochrome b5 reductase 1-like [K00326; EC 1.6.2.2]
* 111803352: NADH--cytochrome b5 reductase 1-like [K00326; EC 1.6.2.2]
* 111806044: NADH-cytochrome b5 reductase-like protein [K00326; EC 1.6.2.2]
* 111797980: NADH-cytochrome b5 reductase-like protein [K00326; EC 1.6.2.2]
* 111800621: NADH--cytochrome b5 reductase 1-like [K00326; EC 1.6.2.2]
* 111781216: trifunctional UDP-glucose 4,6-dehydratase/UDP-4-keto-6-deoxy-D-glucose 3,5-epimerase/UDP-4-keto-L-rhamnose-reductase RHM1-like [K12450; EC 4.2.1.76]
* 111809988: trifunctional UDP-glucose 4,6-dehydratase/UDP-4-keto-6-deoxy-D-glucose 3,5-epimerase/UDP-4-keto-L-rhamnose-reductase RHM1 [K12450; EC 4.2.1.76]
* 111806137: trifunctional UDP-glucose 4,6-dehydratase/UDP-4-keto-6-deoxy-D-glucose 3,5-epimerase/UDP-4-keto-L-rhamnose-reductase RHM2-like [K12450; EC 4.2.1.76]
* 111808131: bifunctional dTDP-4-dehydrorhamnose 3,5-epimerase/dTDP-4-dehydrorhamnose reductase-like [K12451; EC 5.1.3.-, 1.1.1.-]
* 111795697: bifunctional dTDP-4-dehydrorhamnose 3,5-epimerase/dTDP-4-dehydrorhamnose reductase-like [K12451; EC 5.1.3.-, 1.1.1.-]
* 111810206: GDP-mannose 4,6 dehydratase 2 [K01711; EC 4.2.1.47]
* 111806941: GDP-mannose 4,6 dehydratase 1-like [K01711; EC 4.2.1.47]

## Modules complete in this genome
* UDP-Glc biosynthesis, Glc => UDP-Glc (M00549)
* UDP-GlcNAc biosynthesis, eukaryotes, Fru-6P => UDP-GlcNAc (M00892)
* UDP-L-Ara biosynthesis, L-Ala => UDP-L-Ala (M00998)
* UDP-Xyl/L-Ara biosynthesis, UDP-Glc => UDP-Xyl => UDP-L-Ala (M00997)
* UDP-GlcA/GalA biosynthesis, UDP-Glc => UDP-GlcA => UDP-GalA (M00999)
* UDP-GlcA biosynthesis, myo-inositol => GlcA => UDP-GlcA (M00994)
* UDP-GlcNAc biosynthesis, GlcNAc => UDP-GlcNAc (M01003)
* GDP-Man biosynthesis, Man => GDP-Man (M01015)
* GDP-L-Fuc biosynthesis, L-Fuc => GDP-L-Fuc (M01001)
* GDP-Man biosynthesis, Fru-6P => GDP-Man (M01000)
